Organism: Caenimonas koreensis DSM 17982. Proteins placed by automatic annotation (unreviewed entries).

Member: anhydro-N-acetylmuramic acid kinase (EC 2.7.1.170). Genes: anmK (GHT07_07035, A0A844B6M7)
  1,6-anhydro-N-acetyl-beta-muramate + ATP + H2O = N-acetyl-D-muramate 6-phosphate + ADP + H(+) [RHEA:24952]
Member: UDP-N-acetylmuramate L-alanyl-gamma-D-glutamyl-meso-2,6-diaminoheptanedioate ligase (EC 6.3.2.45). Genes: mpl (GHT07_10020, A0A844AU26)
  UDP-N-acetyl-alpha-D-muramate + L-alanyl-gamma-D-glutamyl-meso-2,6-diaminopimelate + ATP = UDP-N-acetyl-alpha-D-muramoyl-L-alanyl-gamma-D-glutamyl-meso-2,6-diaminopimelate + ADP + phosphate + H(+) [RHEA:29563]
Other members. Genes: nagZ (GHT07_10505, A0A844B7V0)

Pathway: peptidoglycan recycling (cell wall biogenesis) in Caenimonas koreensis DSM 17982.
